Solute transport > carrier-mediated transport > VIT family > metal cation transporter (MEB)
Sequoiadendron giganteum, MapMan bin assignment (PLAZA 5.0)

Identifier: 24.2.12.2
Parent bin: Solute transport > carrier-mediated transport > VIT family

Genes assigned to this bin (1):
- SEGI_11548
